Organism: Aegilops tauschii subsp. strangulata. Proteins placed by automatic annotation (unreviewed entries).

Sub-pathway: CO(2) and NH(3) from urea (urease route)
Step 1 of 1: urease (EC 3.5.1.5). Genes: LOC109732407 (A0A453MAA3), AET5Gv21116800 (A0A453MAJ2)
  urea + 2 H2O + H(+) = hydrogencarbonate + 2 NH4(+) [RHEA:20557]

Not placed at a step:
Other members. Genes: LOC109732407 (A0A453MA83), AET5Gv21116800 (A0A453MA94)

Pathway: urea degradation (nitrogen metabolism) in Aegilops tauschii subsp. strangulata.
